Sec pathway in Halanaerobium hydrogeniformans sapolanicus

Genome GCF_000166415.1 (Clostridia); 7 of 9 orthologous groups present.

- SecA, Preprotein translocase subunit SecA (COG0653): HALSA_RS02405 (WP_013405050.1, 859 aa)
- SecE, Preprotein translocase subunit SecE (COG0690): HALSA_RS09840 (WP_013406423.1, 67 aa)
- SecG, Protein translocase subunit SecG (COG1314): HALSA_RS04300 (WP_013405391.1, 73 aa)
- SecY, Preprotein translocase subunit SecY (COG0201): HALSA_RS09675 (WP_013406391.1, 422 aa)
- Srp, Signal recognition particle GTPase Srp/Ffh (COG0541): HALSA_RS06915 (WP_013405877.1, 445 aa)
- FtsY, Signal recognition particle GTPase FtsY (COG0552): HALSA_RS06925 (WP_013405879.1, 307 aa)
- YidC, Membrane protein insertase Oxa1/YidC/SpoIIIJ (COG0706): HALSA_RS12215 (WP_013406852.1, 216 aa)
Not found in this genome: SecB (COG1952), Oxa1 (COG1422)
